EMBL GEMs Kaistia adipata DSM 17808: Butanoate metabolism
Organism: Kaistia adipata DSM 17808
3 reactions and 3 genes.
The model file names no subsystems; reactions are grouped by the subsystem or pathway that their identifiers have in BiGG, VMH, KEGG or MetaCyc, so a group may be only a fragment of its pathway.

1. R R  butanediol dehydrogenase, EC 1.1.1.4
   NAD+ + R R 2 3 Butanediol <-> H+ + NADH + R Acetoin  (cytosol)
   Genes: WP_029074632.1

2. Acetoin dehydrogenase
   NADP+ + R Acetoin -> H+ + NADPH + Diacetyl  (cytosol)
   Genes: WP_029076252.1

3. HCO3 equilibration reaction, EC 4.2.1.1
   CO2 + H2O <-> H+ + Bicarbonate  (cytosol)
   Genes: WP_029075135.1 (can also be spontaneous)